A KEGG organism pathway
Organism: Halarcobacter bivalviorum (Prokaryotes > Bacteria > Campylobacterota > Halarcobacter)
Genes are placed on KEGG's reference pathway by orthology. The organism may not use every step.

## Reactions
  L-Selenocysteine => L-Alanine + Hydrogen selenide. L-Selenocysteine + Reduced acceptor <=> Hydrogen selenide + L-Alanine + Acceptor (R03599, EC 4.4.1.16). Catalysed by cysteine desulfurase / selenocysteine lyase: sufS (ABIV_1831).
  Hydrogen selenide => Selenophosphoric acid. ATP + Hydrogen selenide + H2O <=> AMP + Selenophosphoric acid + Orthophosphate (R03595, EC 2.7.9.3). Catalysed by selenide, water dikinase: selD (ABIV_1046).
  L-Seryl-tRNA(Sec) + Selenophosphoric acid => L-Selenocysteinyl-tRNA(Sec). L-Seryl-tRNA(Sec) + Selenophosphoric acid <=> L-Selenocysteinyl-tRNA(Sec) + Orthophosphate (R08219, EC 2.9.1.1). Catalysed by L-seryl-tRNA(Ser) seleniumtransferase: selA (ABIV_1044).
  Selenate => Adenylyl selenate. ATP + Selenate <=> Diphosphate + Adenylyl selenate (R04929, EC 2.7.7.4). Catalysed by sulfate adenylyltransferase subunit 1: cysN (ABIV_2610); sulfate adenylyltransferase subunit 2: cysD (ABIV_2609).
  L-Selenocysteine => L-Selenocystathionine. O-Phosphorylhomoserine + L-Selenocysteine <=> L-Selenocystathionine + Orthophosphate (R04944, EC 2.5.1.48). Catalysed by cystathionine gamma-synthase: ABIV_1858.
  L-Selenocystathionine => Selenohomocysteine. L-Selenocystathionine + H2O <=> Selenohomocysteine + Ammonia + Pyruvate (R04941, EC 4.4.1.13). Catalysed by cysteine-S-conjugate beta-lyase: metC (ABIV_1857); cysteine-S-conjugate beta-lyase: ABIV_0340.
  Selenohomocysteine => L-Selenomethionine. Selenohomocysteine + 5-Methyltetrahydropteroyltri-L-glutamate <=> L-Selenomethionine + Tetrahydropteroyltri-L-glutamate (R09365, EC 2.1.1.13, 2.1.1.14). Catalysed by 5-methyltetrahydrofolate--homocysteine methyltransferase: metH (ABIV_0166); 5-methyltetrahydropteroyltriglutamate--homocysteine methyltransferase: metE (ABIV_2190).
  L-Selenomethionine => Selenomethionyl-tRNA(Met). ATP + L-Selenomethionine + tRNA(Met) <=> AMP + Diphosphate + Selenomethionyl-tRNA(Met) (R04773, EC 6.1.1.10). Catalysed by methionyl-tRNA synthetase: metS (ABIV_1306).
  L-Selenocysteine => L-Selenocystathionine. O-Succinyl-L-homoserine + L-Selenocysteine <=> L-Selenocystathionine + Succinate (R04946, EC 2.5.1.48). Catalysed by cystathionine gamma-synthase: ABIV_1858.
  Selenite => Hydrogen selenide. Hydrogen selenide + 3 NADP+ + 3 H2O <=> Selenite + 3 NADPH + 5 H+ (R03596, EC 1.8.1.9). Catalysed by thioredoxin reductase (NADPH): ABIV_0013, trxB (ABIV_2255).
  Methylselenic acid => Methaneselenol. 2 NADPH + 2 H+ + Methylselenic acid <=> 2 NADP+ + 2 H2O + Methaneselenol (R09372, EC 1.8.1.9). Catalysed by thioredoxin reductase (NADPH): ABIV_0013, trxB.

Name of this pathway: Selenocompound metabolism - Halarcobacter bivalviorum
KEGG pathway hbv00450
Class: Metabolism > Metabolism of other amino acids
